GDP-alpha-D-mannose biosynthesis in Ursus americanus

Class: Nucleotide-sugar biosynthesis. Proteins placed by automatic annotation (unreviewed entries).

Sub-pathway: alpha-D-mannose 1-phosphate from D-fructose 6-phosphate
Step 1 of 2: mannose-6-phosphate isomerase (EC 5.3.1.8). Genes: MPI (A0A452SR90)
  D-mannose 6-phosphate = D-fructose 6-phosphate [RHEA:12356]
Step 2 of 2: phosphomannomutase (EC 5.4.2.8). Genes: PMM2 (A0A452S2J4), PMM1 (A0A452SAM1)
  alpha-D-mannose 1-phosphate = D-mannose 6-phosphate [RHEA:11140]

Sub-pathway: GDP-alpha-D-mannose from alpha-D-mannose 1-phosphate (GTP route)
Step 1 of 1: mannose-1-phosphate guanylyltransferase (EC 2.7.7.13). Genes: GMPPB (A0A452QS48)
  alpha-D-mannose 1-phosphate + GTP + H(+) = GDP-alpha-D-mannose + diphosphate [RHEA:15229]
